EMBL GEMs Tatumella saanichensis NML 06 3099: Sulfur metabolism
Organism: Tatumella saanichensis NML 06 3099
4 reactions and 4 genes.
The model file names no subsystems; reactions are grouped by the subsystem or pathway that their identifiers have in BiGG, VMH, KEGG or MetaCyc, so a group may be only a fragment of its pathway.

1. FMNH2 dependent monooxygenase (FDMOtau)
   Reduced FMN + O2 + Taurine => Aminoacetaldehyde + FMN + H+ + H2O + Sulfite  (cytosol)
   Genes: WP_029686224.1

2. Aminoacetaldehyde oxidation (ALDD31)
   Aminoacetaldehyde + H2O + NAD+ => Glycine + 2 H+ + NADH  (cytosol)
   Genes: WP_029687206.1

3. Sulfite reductase (NADPH2) (SULRi), EC 1.8.1.2
   5 H+ + 3 NADPH + Sulfite => 3 H2O + Hydrogen sulfide + 3 NADP+  (cytosol)
   Genes: WP_029684465.1 and WP_029684466.1

4. Thiosulfate Reductase (TSULR3e), EC 2.8.1.3
   2 Reduced glutathione + Thiosulfate <=> Oxidized glutathione + Hydrogen sulfide + Sulfite  (cytosol)